EMBL GEMs Desulfurispora thermophila DSM 16022: Anaplerotic Reactions
Organism: Desulfurispora thermophila DSM 16022
3 reactions and 3 genes.
The model file names no subsystems; reactions are grouped by the subsystem or pathway that their identifiers have in BiGG, VMH, KEGG or MetaCyc, so a group may be only a fragment of its pathway.

1. Malic enzyme (NADP) (ME2), EC 1.1.1.40
   L-Malate + Nicotinamide adenine dinucleotide phosphate → CO2 + Nicotinamide adenine dinucleotide phosphate - reduced + Pyruvate  (cytosol)
   Genes: WP_018086809.1

2. Inorganic diphosphatase (PPA), EC 3.6.1.1
   H2O + Diphosphate → H+ + 2 Phosphate  (cytosol)
   Genes: WP_018084996.1 or WP_018085216.1

3. Inorganic triphosphatase (PPA2), EC 3.6.1.25
   H2O + Inorganic triphosphate → H+ + Phosphate + Diphosphate  (cytosol)
   Genes: WP_018084996.1 or WP_018085216.1

Genes: WP_018086809.1, WP_018084996.1, WP_018085216.1